A KEGG organism pathway
Organism: Pseudomonas imrae (Prokaryotes > Bacteria > other Gammaproteobacteria > Pseudomonas)
The steps and any description are KEGG's general ones. This genome's genes are matched to them by orthology.
Only part of this genome's gene assignments is listed here.

## Reaction sequence 1 (genes listed for only part of it)
(1) L-Aspartate => Iminoaspartate. Reaction R00481 or R07410 or R07407.
(2) Iminoaspartate => Quinolinate. Quinolinate + 2 H2O + Orthophosphate <=> Iminoaspartate + Glycerone phosphate (R04292, EC 2.5.1.72). Catalysed by quinolinate synthase: nadA (OQ460_06750).
(3) Quinolinate => Nicotinate D-ribonucleotide. Nicotinate D-ribonucleotide + Diphosphate + CO2 <=> Quinolinate + 5-Phospho-alpha-D-ribose 1-diphosphate (R03348, EC 2.4.2.19). Catalysed by nicotinate-nucleotide pyrophosphorylase (carboxylating): nadC (OQ460_21510).
(4) Nicotinate D-ribonucleotide <=> Deamino-NAD+. ATP + Nicotinate D-ribonucleotide <=> Diphosphate + Deamino-NAD+ (R03005, EC 2.7.7.18). Catalysed by nicotinate-nucleotide adenylyltransferase: nadD (OQ460_22200).
(5) Deamino-NAD+ => NAD+. ATP + Deamino-NAD+ + Ammonia <=> AMP + Diphosphate + NAD+ (R00189, EC 6.3.1.5). Catalysed by NAD+ synthase: nadE (OQ460_03520).

## Further reactions
Succinate semialdehyde => Succinate. Succinate semialdehyde + NAD+ + H2O <=> Succinate + NADH + H+ (R00713, EC 1.2.1.16). Catalysed by succinate-semialdehyde dehydrogenase / glutarate-semialdehyde dehydrogenase: gabD (OQ460_01830).
Succinate semialdehyde => Succinate. Succinate semialdehyde + NADP+ + H2O <=> Succinate + NADPH + H+ (R00714, EC 1.2.1.16, 1.2.1.79). Catalysed by succinate-semialdehyde dehydrogenase / glutarate-semialdehyde dehydrogenase: gabD.
Nicotinate D-ribonucleotide <=> Nicotinate. Nicotinate D-ribonucleotide + Diphosphate + ADP + Orthophosphate <=> Nicotinate + 5-Phospho-alpha-D-ribose 1-diphosphate + ATP + H2O + H+ (R01724, EC 6.3.4.21). Catalysed by nicotinate phosphoribosyltransferase: pncB (OQ460_03525).
Nicotinate D-ribonucleotide => Nicotinate D-ribonucleoside. Nicotinate D-ribonucleotide + H2O <=> Nicotinate D-ribonucleoside + Orthophosphate (R03346, EC 3.1.3.5). Catalysed by 5'/3'-nucleotidase: surE (OQ460_19305).
Deamino-NAD+ => Nicotinate D-ribonucleotide. Deamino-NAD+ + H2O <=> AMP + Nicotinate D-ribonucleotide (R03004, EC 3.6.1.22, 3.6.1.9). Catalysed by NAD+ diphosphatase: nudC (OQ460_12940); nucleoside triphosphate diphosphatase: mazG (OQ460_18185).
NAD+ => Nicotinamide D-ribonucleotide. NAD+ + H2O <=> AMP + Nicotinamide D-ribonucleotide (R00103, EC 3.6.1.22, 3.6.1.9). Catalysed by NAD+ diphosphatase: nudC; nucleoside triphosphate diphosphatase: mazG.
Nicotinamide D-ribonucleotide <=> NAD+. ATP + Nicotinamide D-ribonucleotide <=> Diphosphate + NAD+ (R00137, EC 2.7.7.18). Catalysed by nicotinate-nucleotide adenylyltransferase: nadD.
NAD+ <=> NADP+. NADPH + NAD+ <=> NADP+ + NADH (R00112, EC 1.6.1.1). Catalysed by NAD(P) transhydrogenase: sthA (OQ460_08705).
Nicotinamide D-ribonucleotide => Nicotinamide-beta-riboside. Nicotinamide D-ribonucleotide + H2O <=> Nicotinamide-beta-riboside + Orthophosphate (R02323, EC 3.1.3.5). Catalysed by 5'/3'-nucleotidase: surE.

Name of this pathway: Nicotinate and nicotinamide metabolism - Pseudomonas imrae
KEGG pathway pim00760
Class: Metabolism > Metabolism of cofactors and vitamins
